SRR22360817_bin.1 (ParkinsonLab/Chicken_microbiome): ppGpp biosynthesis
Organism: Candidatus Caccopulliclostridium gallistercoris
3 reactions and 2 genes.
The model file names no subsystems; reactions are grouped by the subsystem or pathway that their identifiers have in BiGG, VMH, KEGG or MetaCyc, so a group may be only a fragment of its pathway.

1. ATP:GTP 3'-diphosphotransferase, EC 2.7.6.5
   ATP + GTP -> AMP + 2 H+ + Guanosine 5'-triphosphate,3'-diphosphate  (cytosol)
   Genes: k141_80849_5853_3886
   KEGG R00429; MetaNetX MNXR100457

2. GDP diphosphokinase, EC 2.7.6.5
   ATP + GDP -> AMP + 2 H+ + Guanosine 3',5'-bis(diphosphate)  (cytosol)
   Genes: k141_80849_5853_3886
   MetaNetX MNXR100088

3. guanosine-3',5'-bis(diphosphate) 3'-diphosphohydrolase, EC 3.1.7.2
   H2O + Guanosine 3',5'-bis(diphosphate) -> PPi + GDP  (cytosol)
   Genes: k141_80849_5838_3886
   KEGG R00336; MetaNetX MNXR103109